MapMan bin: Protein homeostasis > ubiquitin-proteasome system > ubiquitin-fold protein conjugation > Cullin-based ubiquitylation complexes > CUL4-DDB1 E3 ubiquitin ligase complexes > substrate adaptor activities > substrate adaptor (ABD1)
Species: Actinidia chinensis
Database: MapMan bin assignment (PLAZA 5.0)
Identifier: 19.2.2.8.3.4.2
Parent bin: Protein homeostasis > ubiquitin-proteasome system > ubiquitin-fold protein conjugation > Cullin-based ubiquitylation complexes > CUL4-DDB1 E3 ubiquitin ligase complexes > substrate adaptor activities

Genes assigned to this bin (4):
Actinidia14362, Actinidia24072, Actinidia21481, Actinidia24623
